NADH dehydrogenase in Paraliobacillus zengyii X-1125

Genome GCF_003268595.1 (Bacilli); 1 of 15 orthologous groups present.

- NuoL, Membrane H+-translocase/NADH:ubiquinone oxidoreductase subunit 5 (chain L)/Multisubunit Na+/H+ antiporter, MnhA subunit (COG1009; EC 7.1.1.2): DM447_RS07270 (WP_112180583.1, 805 aa)
Not found in this genome: NuoB (COG0377), NuoD (COG0649), NuoK (COG0713), NuoA (COG0838), NuoJ (COG0839), NuoC (COG0852), NuoH (COG1005), NuoN (COG1007), NuoM (COG1008), NuoG (COG1034), NuoI (COG1143), NuoF (COG1894), NuoE (COG1905), NDUFA12 (COG3761)
